Cc05_g15790 targets
Coffea canephora, PlantRegMap

Method: promoter scan with the factor's binding motif, no further support

Genes with the motif in their promoter (173):
Cc00_g02340, Cc00_g04160, Cc00_g04490, Cc00_g04530, Cc00_g08310, Cc00_g09530, Cc00_g12120, Cc00_g13270, Cc00_g14150, Cc00_g14510, Cc00_g17550, Cc00_g17750, Cc00_g18990, Cc00_g19030, Cc00_g19370, Cc00_g20220, Cc00_g20580, Cc00_g21620, Cc00_g24340, Cc00_g24830, Cc00_g32640, Cc00_g34930, Cc00_g35530, Cc01_g00390, Cc01_g00470,
Cc01_g01140, Cc01_g03250, Cc01_g03350, Cc01_g07950, Cc01_g09850, Cc01_g10000, Cc01_g10300, Cc01_g10400, Cc01_g14350, Cc01_g20920, Cc01_g21060, Cc01_g21330, Cc01_g21480, Cc01_g21950, Cc02_g00970, Cc02_g02490, Cc02_g03270, Cc02_g03900, Cc02_g06100, Cc02_g06130, Cc02_g08910, Cc02_g10420, Cc02_g12850, Cc02_g15960, Cc02_g19480,
Cc02_g21060, Cc02_g23520, Cc02_g24900, Cc02_g26170, Cc02_g29720, Cc02_g29890, Cc02_g29920, Cc02_g30310, Cc02_g34420, Cc02_g37990, Cc02_g38030, Cc03_g00670, Cc03_g00960, Cc03_g03660, Cc03_g09410, Cc03_g09850, Cc03_g10580, Cc03_g10900, Cc03_g12580, Cc03_g12990, Cc03_g13480, Cc03_g13510, Cc03_g15580, Cc04_g00060, Cc04_g01850,
Cc04_g01890, Cc04_g03030, Cc04_g03740, Cc04_g04190, Cc04_g05960, Cc04_g10950, Cc04_g16310, Cc04_g17040, Cc05_g03330, Cc05_g03880, Cc05_g05490, Cc05_g06390, Cc05_g07490, Cc05_g07610, Cc05_g13480, Cc05_g13700, Cc05_g14670, Cc05_g15120, Cc05_g15340, Cc05_g15420, Cc05_g15570, Cc05_g16030, Cc06_g00690, Cc06_g01560, Cc06_g01970,
Cc06_g02170, Cc06_g03160, Cc06_g03290, Cc06_g05510, Cc06_g07110, Cc06_g07900, Cc06_g09480, Cc06_g10190, Cc06_g13730, Cc06_g14800, Cc06_g14980, Cc06_g15430, Cc06_g19420, Cc06_g21890, Cc07_g01940, Cc07_g04430, Cc07_g06450, Cc07_g07440, Cc07_g08490, Cc07_g09030, Cc07_g10900, Cc07_g11080, Cc07_g13010, Cc07_g13140, Cc07_g15850,
Cc07_g18520, Cc07_g19650, Cc07_g19910, Cc07_g20900, Cc07_g21030, Cc08_g01030, Cc08_g04920, Cc08_g06570, Cc08_g08610, Cc08_g12710, Cc08_g12720, Cc08_g13350, Cc08_g14870, Cc08_g15990, Cc08_g16180, Cc09_g01760, Cc09_g02910, Cc10_g00190, Cc10_g01260, Cc10_g02780, Cc10_g04210, Cc10_g06670, Cc10_g07520, Cc10_g08260, Cc10_g08920,
Cc10_g10080, Cc10_g11290, Cc10_g12210, Cc10_g12230, Cc10_g13030, Cc10_g13770, Cc10_g13910, Cc10_g14330, Cc10_g14870, Cc10_g14920, Cc11_g00130, Cc11_g02050, Cc11_g03180, Cc11_g06180, Cc11_g06520, Cc11_g10130, Cc11_g12400, Cc11_g14780, Cc11_g15780, Cc11_g16620, Cc11_g16680, Cc11_g17360, Cc11_g17370
